Exchange and demand reactions in unclassified Bacteroides (metagenomic species pangenome msp_1207)
Subsystem of Gut microbiome atlas model msp_1207, a genome-scale metabolic model of unclassified Bacteroides (metagenomic species pangenome msp_1207). It holds 137 reactions.

Boundary reactions, boundary, both ways: Cl-; Cu2+; Mg; Ca2+; H2O; H2; Fe2+; fe3; L-Alanine; L-Arginine; L-Asparagine; L-Aspartate; L-Cysteine; L-Glutamate; L-Glutamine; L-Histidine; L-Isoleucine; L-Leucine; L-Lysine; L-Methionine; L-Phenylalanine; L-Threonine; L-Tryptophan; L-Tyrosine; L-Valine; Glycine; L-Proline; Mn2+; Co2+; Folate; H+; Zn2+; L-Serine.

Boundary reactions, boundary, enters the system: Sulfate; Phosphate; D-Glucose; Adenosine; AMP; Deoxycytidine; D-Ribose; Heme; HYXN; Inosine; LACT; L-Arabinose; Maltose; Niacin; Pyridoxal; Riboflavin; Sucrose; Thymidine; Thyminose; Uracil; Uridine; D-Arabinose; PAN; D-Fructose; D-Mannose; beta D-Galactose; Starch; Melibiose.

Boundary reactions, boundary, closed by default: NH3; Nitrite; O2; Amylotriose; BIOT; Cytidine; Cytosine; D-Alanine; Deoxyguanosine; Deoxyinosine; Deoxyuridine; D-Serine; GLUM; Glycerol; GSH; Guanine; Homocysteine; L-Inositol; Ornithine; PPi; XAN; 5'-Deoxyadenosine; Calomide; Carnosine; Cbl; Citrate; Cys-Gly; Dulcose; Glycolaldehyde; Maltohexaose; Methanol; N-Acetyl-D-glucosamine; PM; Putrescine; Sorbitol; Spermidine; Taurine; Thiamin; TRHL; Oxidized glutathione; Adenine; Nicotinamide; 4-Hydroxybenzoate; D-Glutamate; Nitrate; N-Acetyl-D-mannosamine; Siroheme; Menaquinone 7; 2-Demethylmenaquinone 8; Menaquinone 8; Ubiquinone-8; ABEE; Neu5Ac; Nicotinamide ribonucleotide; 1,2-Diacyl-sn-glycerol dioctadecanoyl; Cholesterol; L-Fucose; Arabinan; Amylose; Melitose; H2O2; Sulfite.

Boundary reactions, boundary, leaves the system: Biomass; D-Lactate; Formate; Propionate; CO2; Acetate; Succinate; H2S; Acetaldehyde; Choline; Acetoacetate; Fumarate; indol; Isovaleric acid.